NAD(+) biosynthesis in Leptospira ryugenii

Class: Cofactor biosynthesis. Proteins placed by automatic annotation (unreviewed entries).

Sub-pathway: iminoaspartate from L-aspartate (oxidase route)
Step 1 of 1: L-aspartate oxidase (EC 1.4.3.16). Genes: nadB (LPTSP4_18370, A0A2P2E0A7)
  L-aspartate + O2 = iminosuccinate + H2O2 [RHEA:25876]

Sub-pathway: nicotinate D-ribonucleotide from quinolinate
Step 1 of 1: nicotinate-nucleotide diphosphorylase (carboxylating) (EC 2.4.2.19). Genes: nadC (LPTSP4_12470, A0A2P2DYK7)
  nicotinate beta-D-ribonucleotide + CO2 + diphosphate = quinolinate + 5-phospho-alpha-D-ribose 1-diphosphate + 2 H(+) [RHEA:12733]

Sub-pathway: deamido-NAD(+) from nicotinate D-ribonucleotide
Step 1 of 1: nicotinate-nucleotide adenylyltransferase (EC 2.7.7.18). Genes: nadD (LPTSP4_06780, A0A2P2DX03)
  nicotinate beta-D-ribonucleotide + ATP + H(+) = deamido-NAD(+) + diphosphate [RHEA:22860]

Sub-pathway: NAD(+) from deamido-NAD(+) (L-Gln route)
Step 1 of 1: NAD(+) synthase (glutamine-hydrolyzing) (EC 6.3.5.1). Genes: nadE (LPTSP4_11020, A0A2P2DYB0)
  deamido-NAD(+) + L-glutamine + ATP + H2O = L-glutamate + AMP + diphosphate + NAD(+) + H(+) [RHEA:24384]

Not placed at a step:
Other members. Genes: nadA (LPTSP4_25830, A0A2P2E2C5)
